assimilatory sulfate reduction II

Organism: Citrullus lanatus subsp. vulgaris cv. Charleston Gray
Source: WatermelonCyc enzyme list, placed on PMN pathways by enzyme name (computationally predicted pathway/genome database)

Reactions in order:
1. H+ + sulfate + ATP => adenosine 5'-phosphosulfate + diphosphate (EC 2.7.7.4; SULFATE-ADENYLYLTRANS-RXN)
   enzyme: sulfate adenylyltransferase, encoded by CLCG06G006530, CLCG05G004790, CLCG05G018450
2. adenosine 5'-phosphosulfate + 2 glutathione => 2 H+ + sulfite + AMP + glutathione disulfide (EC 1.8.4.9; 1.8.4.9-RXN)
   no enzyme is linked to this step in the database
3. sulfite + 6 reduced ferredoxin [iron-sulfur] cluster + 8 H+ => hydrogen sulfide + 6 oxidized ferredoxin [iron-sulfur] cluster + 3 H2O (EC 1.8.7.1; SULFITE-REDUCTASE-FERREDOXIN-RXN)
   enzyme: octaheme sulfite reductase, encoded by CLCG03G013190

Genes (4): CLCG06G006530, CLCG05G004790, CLCG05G018450, CLCG03G013190

Identifier: SULFMETII-PWY
Synonyms: sulfur metabolism; sulfur assimilation
Pathway class: Assimilatory Sulfate Reduction
Linked pathways: adenosine 5'-phosphosulfate -> sulfate activation for sulfonation; hydrogen sulfide -> L-cysteine biosynthesis I
Evidence in the reference record: computational

Summary (from the reference record of this pathway):
Plants serve as nutritional sulfur sources for animals. In higher plants, sulfur metabolism starts with sulfate which is acquired from soil by plant roots. The uptake of sulfate into roots and subsequent transport to leaves are mediated by sulfate transporter(s). Sulfate must be reduced before it can be incorporated into organic compounds. The reduction of sulfate to sulfide involves several intermediates. First, sulfur is activated to APS (adenosine 5'-phosphosulfate). Next, the activated form, APS, enters either the reductive sulfate assimilation pathway involving APS reductase and sulfite reductase, or the sulfation pathway involving APS kinase. The sulfation pathway is a minor pathway for sulfate assimilation. Its product PAPS is used as a sulfuryl donor in sulfotransferase reactions where a sulfate group is added to an oxygen moiety to form a sulfate ester bond. One example is the biosynthesis of glucosinolates. In the reductive assimilation pathway, sulfide is incorporated into cysteine, and later into methionine (L-methionine biosynthesis II (plants)), which are the two major sulfur-containing organic compounds in plants. Interesting points of the pathway enzymes: OAS thiol-lyase (OAS-TL) and serine acetyltransferase (SAT) can form an enzyme complex and the formation of the complex is thought to play an important role in enzyme regulation. In the complex form, SAT activity is high, whereas OAS-TL activity is low. When the complex dissociates, SAT becomes inactive and OAS-TL is more active. The formation of the complex is regulated by the concentration of OAS (O-acetylserine) and sulfide, where OAS triggers the dissociation of the complex and sulfide counteracts the effect of OAS. When sulfur supply is available, the enzyme complex forms and more OAS accumulate by active SAT. OAS is subsequently converted to cysteine by free, unbound OAS-TL which is in excess supply in the cell. When the plant is under deficient sulfur supply, OAS accumulates as a result. OAS triggers the dissociation of the complex and SAT becomes inactive to ensure no additional OAS is generated. Regulation of the pathway: In addition to the above mentioned enzyme regulation mechanism, sulfate assimilation is developmentally regulated. The highest activities of sulfate assimilation enzymes are found in growing tissues including young leaves and root tips where there is a high demand for cysteine and metionine for protein biosynthesis. The pathway is also regulated by supply of the reductants, glutathione for APS reductase and ferredoxin for sulfite reductase. In photosynthetic leaves, photosynthesis is the ultimate source of electrons. In leaves, the activity of sulfite reductase was shown directly linked to circadian phasing. Gene expression of sulfate assimilation enzymes is also found induced by sulfur deficiency conditions, exposure of plants to heavy metals, and oxidative stress. See more in reviews[PMID 16307301].
